Solute transport > carrier-mediated transport > ZIP family > metal cation transporter (IAR)
Selaginella moellendorffii, MapMan bin assignment (PLAZA 5.0)

Identifier: 24.2.11.3
Parent bin: Solute transport > carrier-mediated transport > ZIP family

Genes assigned to this bin (2):
- SMO164G0085
- SMO271G0121
